Organism: Cinara cedri. Proteins placed by automatic annotation (unreviewed entries).

Sub-pathway: S-methyl-5-thio-alpha-D-ribose 1-phosphate from S-methyl-5'-thioadenosine (phosphorylase route)
Step 1 of 1: S-methyl-5'-thioadenosine phosphorylase (EC 2.4.2.28). Genes: CINCED_3A010475 (A0A5E4N626)
  S-methyl-5'-thioadenosine + phosphate = 5-(methylsulfanyl)-alpha-D-ribose 1-phosphate + adenine [RHEA:11852]

Sub-pathway: L-methionine from S-methyl-5-thio-alpha-D-ribose 1-phosphate
Step 1 of 6: S-methyl-5-thioribose-1-phosphate isomerase (EC 5.3.1.23). Genes: CINCED_3A000645 (A0A5E4MVZ5)
  5-(methylsulfanyl)-alpha-D-ribose 1-phosphate = 5-(methylsulfanyl)-D-ribulose 1-phosphate [RHEA:19989]
Step 2 of 6: methylthioribulose 1-phosphate dehydratase (EC 4.2.1.109). Genes: CINCED_3A008238 (A0A5E4MKD3)
  5-(methylsulfanyl)-D-ribulose 1-phosphate = 5-methylsulfanyl-2,3-dioxopentyl phosphate + H2O [RHEA:15549]
Step 3 of 6: acireductone synthase (EC 3.1.3.77). Genes: CINCED_3A015471 (A0A5E4MNQ8)
  5-methylsulfanyl-2,3-dioxopentyl phosphate + H2O = 1,2-dihydroxy-5-(methylsulfanyl)pent-1-en-3-one + phosphate [RHEA:21700]
Step 5 of 6: acireductone dioxygenase (Ni(2+)-requiring) (EC 1.13.11.53); acireductone dioxygenase (Fe(2+)-requiring) (EC 1.13.11.54). Genes: CINCED_3A018874 (A0A5E4M877)
  1,2-dihydroxy-5-(methylsulfanyl)pent-1-en-3-one + O2 = 3-(methylsulfanyl)propanoate + CO + formate + 2 H(+) [RHEA:14161]
  1,2-dihydroxy-5-(methylsulfanyl)pent-1-en-3-one + O2 = 4-methylsulfanyl-2-oxobutanoate + formate + 2 H(+) [RHEA:24504]

Pathway: L-methionine biosynthesis via salvage pathway (amino-acid biosynthesis) in Cinara cedri.
